EMBL GEMs Clostridium cellulosi: genome-scale metabolic model of Clostridium cellulosi
Built automatically with CarveMe from the RefSeq genome (Machado et al. 2018, PMID 30192979).

The model has 1226 reactions, 929 metabolites and 483 genes. Metabolites by compartment: cytosol 663, extracellular space 141, periplasm 125.
The model file names no subsystems; reactions are grouped by the subsystem or pathway that their identifiers have in BiGG, VMH, KEGG or MetaCyc, so a group may be only a fragment of its pathway.

Subsystems (reactions, genes):
- Exchange and demand reactions: 141, 0
- Cell Envelope Biosynthesis: 111, 36
- Glycerophospholipid metabolism: 102, 9
- Transport, Inner Membrane: 88, 21
- Nucleotide Salvage Pathway: 85, 33
- Cofactor and Prosthetic Group Biosynthesis: 74, 54
- Alternate Carbon Metabolism: 72, 56
- Transport: 56, 56
- Transport, Outer Membrane Porin: 52, 1
- Membrane Lipid Metabolism: 35, 13
- Transport, extracellular: 27, 6
- Purine and Pyrimidine Biosynthesis: 23, 21
- Tyrosine, Tryptophan, and Phenylalanine Metabolism: 22, 29
- Arginine and proline metabolism: 21, 20
- Inorganic Ion Transport and Metabolism: 20, 7
- Glycolysis / Gluconeogenesis: 18, 16
- Valine, leucine, and isoleucine metabolism: 14, 13
- Methionine Metabolism: 14, 11
- Cysteine Metabolism: 13, 11
- Threonine and Lysine Metabolism: 13, 13
- Reactions with no subsystem: 12, 12
- Histidine metabolism: 10, 12
- Amino acids and related molecules: 9, 5
- Pentose phosphate pathway: 9, 10
- Transport, Outer Membrane: 8, 1
- Folate Metabolism: 8, 5
- Citric Acid Cycle: 7, 4
- Aromatic Compound degradation: 7, 0
- Amino Acid Metabolism: 7, 8
- Glycine and Serine Metabolism: 6, 6
- Xylan Metabolism: 6, 4
- Alanine and Aspartate Metabolism: 5, 6
- Glutamate metabolism: 5, 9
- Vitamins and Cofactor Biosynthesis: 5, 3
- Nitrogen metabolism: 4, 1
- Energy Metabolism: 4, 3
- Lipopolysaccharide Biosynthesis / Recycling: 4, 0
- Pentose and glucuronate interconversions: 3, 1
- Pyruvate metabolism: 3, 4
- Nucleotide Metabolism: 3, 3
- Murein Recycling: 3, 3
- Purine metabolism: 3, 1
- Oxidative Phosphorylation: 3, 3
- Folate biosynthesis: 3, 0
- Fatty acid activation: 3, 2
- Membrane Metabolism: 3, 1
- Fatty Acid Metabolism: 3, 0
- Mannan Metabolism: 3, 1
- Glyoxylate Metabolism: 3, 2
- Glycine, serine, alanine, and threonine metabolism: 3, 2
- Central Metabolism: 3, 2
- Murein Biosynthesis: 3, 5
- Anaplerotic Reactions: 3, 2
- NAD Metabolism: 3, 2
- Nucleotides: 2, 1
- Thiamine metabolism: 2, 0
- Tryptophan metabolism: 2, 3
- Starch and sucrose metabolism: 2, 3
- cyanophycin metabolism: 2, 2
- Pyrimidine metabolism: 2, 2
- Galactose metabolism: 2, 1
- Glucan Metabolism: 2, 2
- Methylglyoxal Metabolism: 2, 2
- Carbohydrates and related molecules: 2, 2
- Fructose and mannose metabolism: 2, 3
- Biomass and maintenance functions: 2, 3
- Glycogen and sucrose metabolism: 2, 1
- Propanoate metabolism: 1, 1
- Pyruvate Met: 1, 0
- IMP Biosynthesis: 1, 1
- Glycerolipid metabolism: 1, 1
- Starch metabolism: 1, 1
- Phenylalanine, tyrosine and tryptophan biosynthesis: 1, 2
- Fatty acid synthesis: 1, 0
- Cellulose Metabolism: 1, 1
- Fatty Acid Degradation: 1, 2
- Putative Transporters: 1, 0
- Glycogen Metabolism: 1, 1
- Calvin cycle/Pentose phosphate pathway: 1, 0
- Nitrite metabolism: 1, 1
- Butanoate metabolism: 1, 0
- Citrate cycle (TCA cycle): 1, 1
- Laminarine Metabolism: 1, 2
- Polyprenyl Metabolism: 1, 1
- Photosynthesis: 1, 1
- Nicotinate and nicotinamide metabolism: 1, 1
- Nitrate Reduction Pathway: 1, 0
- Valine, leucine and isoleucine degradation: 1, 0
- Photorespiration/Glyoxylate Degredation: 1, 0
- Nucleotides and nucleic acids: 1, 1
- Vitamin B6 metabolism: 1, 1
- Pyridoxine Metabolism: 1, 0
- Secondary transporters: 1, 0
- Alanine, aspartate and glutamate metabolism: 1, 0
- Oxidoreduction of electron transfer metabolites: 1, 0
- Lipopolysaccharide biosynthesis: 1, 1
- Nucleotide interconversion: 1, 0
- Sulfur metabolism: 1, 0
- Aminosugar metabolism: 1, 2

Biomass reaction Biomass reaction: 0.000215957 10-Formyltetrahydrofolate + 0.497466 L-Alanine + 0.000215957 S-Adenosyl-L-methionine + 0.286451 L-Arginine + 0.233442 L-Asparagine + 0.233442 L-Aspartate + 52.4155 ATP + 0.00504062 Calcium + 0.00504062 Chloride + 0.000557809 Coenzyme A + 9.68419e-05 Co2+ + 0.129292 CTP + 0.000686609 Cu2+ + 0.0886878 L-Cysteine + 0.0253397 DATP + 0.0261638 DCTP + 0.0261638 DGTP + 0.0253397 DTTP + 0.000215957 Flavin adenine dinucleotide oxidized + 0.00650293 Fe2+ + 0.00756142 Fe3+ + 0.254849 L-Glutamine + 0.254849 L-Glutamate + 0.59329 Glycine + 0.208303 GTP + 47.0666 H2O + 0.0917461 L-Histidine + 0.281354 L-Isoleucine + 0.189029 Potassium + 0.436303 L-Leucine + 0.332324 L-Lysine + 0.148832 L-Methionine + 0.00840103 Magnesium + 0.000215957 5,10-Methylenetetrahydrofolate + 0.000669178 Mn2+ + 9.68419e-05 Menaquinol 8 + 0.00177318 Nicotinamide adenine dinucleotide + 0.000432883 Nicotinamide adenine dinucleotide phosphate + 0.179414 L-Phenylalanine + 0.214074 L-Proline + 0.000215957 Pyridoxal 5'-phosphate + 0.000215957 Riboflavin + 0.208977 L-Serine + 0.004201 Sulfate + 0.000215957 5,6,7,8-Tetrahydrofolate + 0.000215957 Thiamine diphosphate + 0.245675 L-Threonine + 0.0550478 L-Tryptophan + 0.133541 L-Tyrosine + 0.0968419 Undecaprenyl-diphospho-N-acetylmuramoyl-(N-acetylglucosamine)-L-ala-D-glu-meso-2,6-diaminopimeloyl-D-ala-D-ala + 0.139553 UTP + 0.409798 L-Valine + 0.000330231 Zinc => 52.2462 ADP + 52.2462 H+ + 52.242 Phosphate + 0.749462 Diphosphate